Organism: Erigeron canadensis
Source: MapMan bin assignment (PLAZA 5.0)

Genes assigned to this bin (5):
ECA234G3256 ECA246G5002 ECA246G2671 ECA247G2134 ECA232G0191

MapMan bin: Protein modification > phosphorylation > protein serine/threonine phosphatase superfamily > PPP Fe-Zn-dependent phosphatase families > PP2A-class  phosphatase complexes > regulatory component B
Identifier: 18.4.25.1.2.2
Parent bin: Protein modification > phosphorylation > protein serine/threonine phosphatase superfamily > PPP Fe-Zn-dependent phosphatase families > PP2A-class  phosphatase complexes
